L-leucine degradation in Aspergillus arachidicola

Class: Amino-acid degradation. Proteins placed by automatic annotation (unreviewed entries).

Sub-pathway: (S)-3-hydroxy-3-methylglutaryl-CoA from 3-isovaleryl-CoA
Step 2 of 3: methylcrotonoyl-CoA carboxylase (EC 6.4.1.4). Genes: AARAC_009865 (A0A2G7G715)
  3-methylbut-2-enoyl-CoA + hydrogencarbonate + ATP = 3-methyl-(2E)-glutaconyl-CoA + ADP + phosphate + H(+) [RHEA:13589]

Not placed at a step:
Member: propionyl-CoA carboxylase (EC 6.4.1.3). Genes: AARAC_009762 (A0A2G7FZ36)
  butanoyl-CoA + hydrogencarbonate + ATP = (2S)-ethylmalonyl-CoA + ADP + phosphate + H(+) [RHEA:59520]
  propanoyl-CoA + hydrogencarbonate + ATP = (S)-methylmalonyl-CoA + ADP + phosphate + H(+) [RHEA:23720]
